A KEGG organism pathway
Organism: Flavobacterium galactosidilyticum (Prokaryotes > Bacteria > Bacteroidota > Flavobacterium)
Projected from a reference pathway through KEGG orthologs, so not all of it need apply to this organism.

[Reactions]
  L-Selenocysteine => L-Alanine + Hydrogen selenide. L-Selenocysteine + Reduced acceptor <=> Hydrogen selenide + L-Alanine + Acceptor (R03599, EC 4.4.1.16). Catalysed by cysteine desulfurase / selenocysteine lyase: LNP27_04360.
  Selenate => Adenylyl selenate. ATP + Selenate <=> Diphosphate + Adenylyl selenate (R04929, EC 2.7.7.4). Catalysed by sulfate adenylyltransferase subunit 1: LNP27_02030; sulfate adenylyltransferase subunit 2: LNP27_02040.
  Se-Methyl-L-selenocysteine => Methaneselenol. Se-Methyl-L-selenocysteine + H2O <=> Pyruvate + Ammonia + Methaneselenol (R09366, EC 4.4.1.1). Catalysed by cystathionine gamma-lyase: LNP27_04600.
  Selenohomocysteine => L-Selenomethionine. Selenohomocysteine + 5-Methyltetrahydropteroyltri-L-glutamate <=> L-Selenomethionine + Tetrahydropteroyltri-L-glutamate (R09365, EC 2.1.1.13). Catalysed by 5-methyltetrahydrofolate--homocysteine methyltransferase: metH (LNP27_02000), LNP27_02005.
  L-Selenomethionine => Methaneselenol. L-Selenomethionine + H2O <=> Methaneselenol + Ammonia + 2-Oxobutanoate (R04770, EC 4.4.1.1, 4.4.1.11). Catalysed by cystathionine gamma-lyase: LNP27_04600; methionine-gamma-lyase: LNP27_13110.
  L-Selenomethionine => Selenomethionyl-tRNA(Met). ATP + L-Selenomethionine + tRNA(Met) <=> AMP + Diphosphate + Selenomethionyl-tRNA(Met) (R04773, EC 6.1.1.10). Catalysed by methionyl-tRNA synthetase: metG (LNP27_03460).
  Selenite => Hydrogen selenide. Hydrogen selenide + 3 NADP+ + 3 H2O <=> Selenite + 3 NADPH + 5 H+ (R03596, EC 1.8.1.9). Catalysed by thioredoxin reductase (NADPH): LNP27_02010, trxB (LNP27_14725).
  Methylselenic acid => Methaneselenol. 2 NADPH + 2 H+ + Methylselenic acid <=> 2 NADP+ + 2 H2O + Methaneselenol (R09372, EC 1.8.1.9). Catalysed by thioredoxin reductase (NADPH): LNP27_02010, trxB.

The pathway described above: Selenocompound metabolism - Flavobacterium galactosidilyticum
KEGG pathway fgc00450
Class: Metabolism > Metabolism of other amino acids
